One subsystem of Path2Models BMID000000141818, a genome-scale metabolic model of Acinetobacter sp. (strain JCM 1667 / KCTC 23045 / DR1): 15 reactions and 19 genes.
The model assigns no subsystems; reactions are grouped by the KEGG pathway of their KEGG reaction, so a group may be only a fragment of its pathway. Arrows are two-way because the pipeline did not curate directions.

reaction | equation | compartment | EC | gene rule | PMID
3-methylcrotonyl-CoA:acetyl-CoA C-acyltransferase | CoA + 5-methyl-3-oxo-4-hexenoyl-CoA <=> acetyl-CoA(4-) + 3-methylbut-2-enoyl-CoA | intracellular | 2.3.1.16 | fadA | -
7-methyl-3-oxo-6-octenoyl-CoA:acetyl-CoA C-acyltransferase | CoA + 7-methyl-3-oxooct-6-enoyl-CoA OK <=> acetyl-CoA(4-) + 5-methylhex-4-enoyl-CoA | intracellular | 2.3.1.-, 2.3.1.16 | fadA | -
R08092 | FADH2 + (2E)-5-methylhexa-2,4-dienoyl-CoA <=> 5-methylhex-4-enoyl-CoA + FAD | intracellular | 1.3.99.- | AOLE_RS01965 or AOLE_RS02900 or AOLE_RS06560 or AOLE_RS11915 or AOLE_RS18870 | -
Geranoyl-CoA:carbon-dioxide ligase (ADP-forming) | 2 H(+) + 3-(4-methylpent-3-en-1-yl)pent-2-enedioyl-CoA + ADP + phosphate <=> ATP + bicarbonate + Geranoyl-CoA | intracellular | 6.4.1.5 | AOLE_RS02505 or AOLE_RS02520 | -
R08089 | AH2 + Geranoyl-CoA <=> citronellyll-CoA + an oxidized electron acceptor | intracellular | 1.3.99.- | AOLE_RS02510 | -
citronellyl-CoA ligase | diphosphate(3-) + AMP + citronellyll-CoA <=> CoA + ATP + citronellate | intracellular | 6.2.1.- | AOLE_RS17450 | -
R08087 | H2O + (R)-(+)-citronellal + NAD(+) <=> H(+) + H(+) + NADH(2-) + citronellate | intracellular | 1.2.1.- | AOLE_RS02500 | -
R08096 | H2O + (S)-(-)-citronellal + NAD(+) <=> H(+) + H(+) + NADH(2-) + citronellate | intracellular | 1.2.1.- | AOLE_RS02500 | -
3-hydroxy-5-methylhex-4-enoyl-CoA:NAD+ oxidoreductase | H(+) + NADH(2-) + 5-methyl-3-oxo-4-hexenoyl-CoA <=> 3-hydroxy-5-methylhex-4-enoyl-CoA + NAD(+) | intracellular | 1.1.1.35 | AOLE_RS03060 or fadB | -
3-hydroxy-5-methylhex-4-enoyl-CoA hydro-lyase | H2O + (2E)-5-methylhexa-2,4-dienoyl-CoA <=> 3-hydroxy-5-methylhex-4-enoyl-CoA | intracellular | 4.2.1.-, 4.2.1.17 | AOLE_RS03060 or AOLE_RS12915 or fadB or AOLE_RS18865 | -
alcohol dehydrogenase [NAD(P)+] | (R)-(+)-citronellol + NAD(+) <=> H(+) + NADH(2-) + (R)-(+)-citronellal | intracellular | 1.1.1.- | AOLE_RS02500 | -
R08084 | H(+) + (R)-(+)-citronellal + NADPH <=> NADP(+) + (R)-(+)-citronellol | intracellular | 1.1.1.183 | AOLE_RS02500 | -
alcohol dehydrogenase [NAD(P)+] | H(+) + NADH(2-) + (S)-(-)-citronellal <=> NAD(+) + (S)-(-)-citronellol | intracellular | 1.1.1.- | AOLE_RS02500 | -
3-(4-methylpent-3-en-1-yl)-pent-2-enedioyl-CoA hydro-lyase | H2O + 3-(4-methylpent-3-en-1-yl)pent-2-enedioyl-CoA <=> 3-hydroxy-3-(4-methylpent-3-en-1-yl)glutaryl-CoA(5-) | intracellular | 4.2.1.57 | AOLE_RS02515 | -
3-hydroxy-3-(4-methylpent-3-en-1-yl)glutaryl-CoA acetate-lyase (7-methyl-3-oxooct-6-enoyl-CoA-forming) | 4 H(+) + acetate + 7-methyl-3-oxooct-6-enoyl-CoA OK <=> 4 H(+) + 3-hydroxy-3-(4-methylpent-3-en-1-yl)glutaryl-CoA(5-) | intracellular | 4.1.3.26, 4.1.3.4 | AOLE_RS09470 or AOLE_RS11895 or AOLE_RS12745 | -

Genes: fadA, AOLE_RS03060, fadB, AOLE_RS02505, AOLE_RS02520, AOLE_RS02515, AOLE_RS01965, AOLE_RS02900, AOLE_RS06560, AOLE_RS11915, AOLE_RS18870, AOLE_RS12915, AOLE_RS18865, AOLE_RS02510, AOLE_RS17450, AOLE_RS02500, AOLE_RS09470, AOLE_RS11895, AOLE_RS12745

Subsystem: Geraniol degradation